Alanine, aspartate and glutamate metabolism - Coraliomargarita algicola
KEGG pathway calg00250
Organism: Coraliomargarita algicola (Prokaryotes > Bacteria > Verrucomicrobiota > Coraliomargarita)
Derived from the reference map by orthology, which does not show that the pathway is active here.
Only part of this genome's gene assignments is listed here.
Class: Metabolism > Amino acid metabolism

Reactions:
- L-Glutamine => Ammonia + L-Glutamate. L-Glutamine + H2O <=> L-Glutamate + Ammonia (R00256, EC 3.5.1.2, 6.3.5.5). Catalysed by glutaminase: glsA (SH580_20250); carbamoyl-phosphate synthase large subunit: carB (SH580_21675); carbamoyl-phosphate synthase small subunit: carA (SH580_10820).
- L-Glutamine => Carbamoyl phosphate. 2 ATP + L-Glutamine + HCO3- + H2O <=> 2 ADP + Orthophosphate + L-Glutamate + Carbamoyl phosphate (R00575, EC 6.3.5.5). Catalysed by carbamoyl-phosphate synthase large subunit: carB; carbamoyl-phosphate synthase small subunit: carA.
- L-Glutamine => D-Glucosamine 6-phosphate. L-Glutamine + D-Fructose 6-phosphate <=> L-Glutamate + D-Glucosamine 6-phosphate (R00768, EC 2.6.1.16). Catalysed by glutamine---fructose-6-phosphate transaminase (isomerizing): glmS (SH580_02105).
- L-Aspartate <=> Oxaloacetate. L-Aspartate + 2-Oxoglutarate <=> Oxaloacetate + L-Glutamate (R00355, EC 2.6.1.1). Catalysed by aspartate aminotransferase: SH580_09435.
- L-Aspartate => Oxaloacetate. L-Aspartate + H2O + Oxygen <=> Oxaloacetate + Ammonia + Hydrogen peroxide (R00357, EC 1.4.3.16). Catalysed by L-aspartate oxidase: nadB (SH580_00075).
- N6-(1,2-Dicarboxyethyl)-AMP => Fumarate. N6-(1,2-Dicarboxyethyl)-AMP <=> Fumarate + AMP (R01083, EC 4.3.2.2). Catalysed by adenylosuccinate lyase: purB (SH580_10625).
- N-(L-Arginino)succinate => Fumarate. N-(L-Arginino)succinate <=> Fumarate + L-Arginine (R01086, EC 4.3.2.1). Catalysed by argininosuccinate lyase: argH (SH580_19145).
